L-serine biosynthesis in Oryza sativa Indica Group

Class: Amino-acid biosynthesis. Proteins placed by automatic annotation (unreviewed entries).

Sub-pathway: L-serine from 3-phospho-D-glycerate
Step 1 of 3: phosphoglycerate dehydrogenase (EC 1.1.1.95). Genes: OsI_17701 (A2XYC2), OsI_23958 (A2YFS1), OsI_29415 (A2YVQ8)
  (2R)-3-phosphoglycerate + NAD(+) = 3-phosphooxypyruvate + NADH + H(+) [RHEA:12641]
Step 2 of 3: phosphoserine transaminase (EC 2.6.1.52). Genes: OsI_10089 (A2XCQ4)
  O-phospho-L-serine + 2-oxoglutarate = 3-phosphooxypyruvate + L-glutamate [RHEA:14329]
  4-(phosphooxy)-L-threonine + 2-oxoglutarate = (R)-3-hydroxy-2-oxo-4-phosphooxybutanoate + L-glutamate [RHEA:16573]
Step 3 of 3: phosphoserine phosphatase (EC 3.1.3.3). Genes: OsI_36753 (B8BLF8)
  O-phospho-L-serine + H2O = L-serine + phosphate [RHEA:21208]
